Pathway: Homologous recombination - Achromobacter pestifer
KEGG pathway apes03440
Organism: Achromobacter pestifer (Prokaryotes > Bacteria > Betaproteobacteria > Achromobacter)
Derived from the reference map by orthology, which does not show that the pathway is active here.
Class: Genetic Information Processing > Replication and repair

Genes:
  recJ (FOC84_25900): single-stranded-DNA-specific exonuclease RecJ [K07462; EC 3.1.-.-]
  FOC84_00090: single-stranded DNA-binding protein [K03111]
  ssb (FOC84_13540): single-stranded DNA-binding protein [K03111]
  recO (FOC84_04790): DNA repair protein RecO [K03584]
  recR (FOC84_20955): recombination protein RecR [K06187]
  recA (FOC84_03220): recombinase RecA [K03553]
  polA (FOC84_03535): DNA polymerase I [K02335; EC 2.7.7.7]
  ruvA (FOC84_07430): Holliday junction branch migration protein RuvA [K03550]
  ruvB (FOC84_07445): Holliday junction branch migration DNA helicase RuvB [K03551; EC 5.6.2.4]
  ruvC (FOC84_07425): crossover junction endodeoxyribonuclease RuvC [K01159; EC 3.1.21.10]
  recG (FOC84_28770): ATP-dependent DNA helicase RecG [K03655; EC 5.6.2.4]
  dnaE (FOC84_02515): DNA polymerase III subunit alpha [K02337; EC 2.7.7.7]
  FOC84_12805: DNA polymerase III subunit beta [K02338; EC 2.7.7.7]
  FOC84_20945: DNA polymerase III subunit gamma/tau [K02343; EC 2.7.7.7]
  FOC84_21840: DNA polymerase III subunit delta [K02340; EC 2.7.7.7]
  holB (FOC84_31605): DNA polymerase III subunit delta' [K02341; EC 2.7.7.7]
  dnaQ (FOC84_08880): DNA polymerase III subunit epsilon [K02342; EC 2.7.7.7]
  FOC84_21710: 3'-5' exonuclease [K02342; EC 2.7.7.7]
  FOC84_04745: DNA polymerase III subunit chi [K02339; EC 2.7.7.7]
  FOC84_10910: primosomal protein N' [K04066; EC 5.6.2.4]
  priB (FOC84_03370): primosomal replication protein N [K02686]
